Propanoate metabolism - Proteus vulgaris
KEGG pathway pvg00640
Organism: Proteus vulgaris (Prokaryotes > Bacteria > Enterobacteria > Proteus)
The steps and any description are KEGG's general ones. This genome's genes are matched to them by orthology.
Class: Metabolism > Carbohydrate metabolism

## Reactions
Propenoyl-CoA <=> 3-Hydroxypropionyl-CoA. 3-Hydroxypropionyl-CoA <=> Propenoyl-CoA + H2O (R03045, EC 4.2.1.17). Catalysed by 3-hydroxyacyl-CoA dehydrogenase / enoyl-CoA hydratase / 3-hydroxybutyryl-CoA epimerase: CRN77_09875; 3-hydroxyacyl-CoA dehydrogenase / enoyl-CoA hydratase / 3-hydroxybutyryl-CoA epimerase / enoyl-CoA isomerase: CRN77_02060.
Propanoyl-CoA => (S)-Methylmalonyl-CoA. ATP + Propanoyl-CoA + HCO3- <=> ADP + Orthophosphate + (S)-Methylmalonyl-CoA (R01859, EC 6.4.1.3). Catalysed by acetyl-CoA/propionyl-CoA/long-chain acyl-CoA carboxylase, biotin carboxylase, biotin carboxyl carrier protein: CRN77_01990.
(Z)-But-2-ene-1,2,3-tricarboxylate <=> (2S,3R)-3-Hydroxybutane-1,2,3-tricarboxylate. (2S,3R)-3-Hydroxybutane-1,2,3-tricarboxylate <=> (Z)-But-2-ene-1,2,3-tricarboxylate + H2O (R04425, EC 4.2.1.99). Catalysed by aconitate hydratase 2 / 2-methylisocitrate dehydratase: acnB (CRN77_08880).
Propanoyl-CoA <=> Propionyladenylate. Propionyladenylate + CoA <=> AMP + Propanoyl-CoA (R00926, EC 6.2.1.1). Catalysed by acetyl-CoA synthetase: acs (CRN77_04440).
Propionyladenylate <=> Propanoate. ATP + Propanoate <=> Diphosphate + Propionyladenylate (R01354, EC 6.2.1.1). Catalysed by acetyl-CoA synthetase: acs.
Propanoyl phosphate <=> Propanoyl-CoA. Propanoyl-CoA + Orthophosphate <=> Propanoyl phosphate + CoA (R00921, EC 2.3.1.8). Catalysed by phosphate acetyltransferase: CRN77_10040; putative phosphotransacetylase: CRN77_06075.
2-Oxobutanoate <=> Propanoyl-CoA. 2-Oxobutanoate + CoA <=> Propanoyl-CoA + Formate (R06987, EC 2.3.1.54). Catalysed by formate C-acetyltransferase: pflB (CRN77_16305).
Enzyme N6-(dihydrolipoyl)lysine => Enzyme N6-(lipoyl)lysine. Enzyme N6-(dihydrolipoyl)lysine + NAD+ <=> Enzyme N6-(lipoyl)lysine + NADH + H+ (R07618, EC 1.8.1.4). Catalysed by dihydrolipoyl dehydrogenase: lpdA (CRN77_08875).
Propanoate <=> Propanoyl phosphate. ATP + Propanoate <=> ADP + Propanoyl phosphate (R01353, EC 2.7.2.1). Catalysed by acetate kinase: CRN77_10045.
Propenoyl-CoA => Propanoyl-CoA. Propanoyl-CoA + NADP+ <=> Propenoyl-CoA + NADPH + H+ (R00919, EC 1.3.1.-). Catalysed by acrylyl-CoA reductase (NADPH): CRN77_01595.
Acetyl-CoA => Malonyl-CoA. ATP + Acetyl-CoA + HCO3- <=> ADP + Orthophosphate + Malonyl-CoA (R00742, EC 6.4.1.2). Catalysed by acetyl-CoA carboxylase, biotin carboxylase subunit: accC (CRN77_01610); acetyl-CoA carboxylase carboxyl transferase subunit alpha: CRN77_12905, CRN77_07655; acetyl-CoA carboxylase carboxyl transferase subunit beta: CRN77_09965; acetyl-CoA carboxylase biotin carboxyl carrier protein: accB (CRN77_01605); acetyl-CoA/propionyl-CoA/long-chain acyl-CoA carboxylase, biotin carboxylase, biotin carboxyl carrier protein: CRN77_01990.
Succinate <=> Succinyl-CoA. ATP + Succinate + CoA <=> ADP + Orthophosphate + Succinyl-CoA (R00405, EC 6.2.1.5). Catalysed by succinyl-CoA synthetase alpha subunit: CRN77_17055; succinyl-CoA synthetase beta subunit: CRN77_17060.
Glycerone phosphate => Methylglyoxal. Glycerone phosphate <=> Methylglyoxal + Orthophosphate (R01016, EC 4.2.3.3). Catalysed by methylglyoxal synthase: CRN77_16065.
Methylglyoxal => Hydroxyacetone. Methylglyoxal + NADPH + H+ <=> Hydroxyacetone + NADP+ (R02528, EC 1.1.1.-). Catalysed by NADP-dependent alcohol dehydrogenase: CRN77_01040.
Hydroxyacetone => Propane-1,2-diol. Propane-1,2-diol + NAD+ <=> Hydroxyacetone + NADH + H+ (R10717, EC 1.1.1.6). Catalysed by glycerol dehydrogenase: gldA (CRN77_01790), CRN77_05790.
(S)-Lactaldehyde <=> Methylglyoxal. (S)-Lactaldehyde + NAD+ <=> Methylglyoxal + NADH + H+ (R10715, EC 1.1.1.6). Catalysed by glycerol dehydrogenase: gldA, CRN77_05790.
Propanal => Propane-1-ol. Propane-1-ol + NAD+ <=> Propanal + NADH + H+ (R02377, EC 1.1.1.202). Catalysed by 1,3-propanediol dehydrogenase: CRN77_13140.

## Compounds on the reference map, across all species
Acetyl-CoA; Succinate; Thiamin diphosphate; Malonyl-CoA; Succinyl-CoA; beta-Alanine; Propanoyl-CoA; 2-Oxobutanoate; Glycerone phosphate; Propanoate; (S)-Lactate; 3-Oxopropanoate; (S)-Lactaldehyde; Propanal; Acrylic acid; Methylglyoxal; Propane-1,2-diol; (S)-Methylmalonyl-CoA; Propynoate; Lactoyl-CoA; Propenoyl-CoA; 3-Hydroxypropanoate; (R)-Methylmalonyl-CoA; Methylmalonate; 2-Methylcitrate; beta-Alanyl-CoA; Propanoyl phosphate; (Z)-But-2-ene-1,2,3-tricarboxylate; (2S,3R)-3-Hydroxybutane-1,2,3-tricarboxylate; Hydroxyacetone; 3-Hydroxypropionyl-CoA; Propane-1-ol; Propionyladenylate; 2-Hydroxybutanoic acid; 3-Oxopropionyl-CoA; (S)-Methylmalonate semialdehyde; Enzyme N6-(lipoyl)lysine; Enzyme N6-(dihydrolipoyl)lysine; 2-(alpha-Hydroxypropyl)thiamine diphosphate; Enzyme N6-(S-propyldihydrolipoyl)lysine; 2-Methyl-trans-aconitate

## Related pathways
Glycolysis / Gluconeogenesis; Citrate cycle (TCA cycle); Glycine, serine and threonine metabolism; Cysteine and methionine metabolism; Valine, leucine and isoleucine degradation; beta-Alanine metabolism; Pyruvate metabolism; C5-Branched dibasic acid metabolism; Pantothenate and CoA biosynthesis
